A KEGG organism pathway
Organism: Delftia sp. Cs1-4 (Prokaryotes > Bacteria > Betaproteobacteria > Delftia)
Projected from a reference pathway through KEGG orthologs, so not all of it need apply to this organism.

## Reaction sequence 1
(1) L-Glutamate => gamma-L-Glutamyl-L-cysteine. ATP + L-Glutamate + L-Cysteine <=> ADP + Orthophosphate + gamma-L-Glutamyl-L-cysteine (R00894, EC 6.3.2.2). Catalysed by glutamate---cysteine ligase: DelCs14_4191, DelCs14_5874; glutamate---cysteine ligase / carboxylate-amine ligase: DelCs14_5819.
(2) gamma-L-Glutamyl-L-cysteine => Glutathione. ATP + gamma-L-Glutamyl-L-cysteine + Glycine <=> ADP + Orthophosphate + Glutathione (R00497, EC 6.3.2.3). Catalysed by glutathione synthase: DelCs14_5871.

## Further reactions
5-Oxoproline => L-Glutamate. ATP + 5-Oxoproline + 2 H2O <=> ADP + Orthophosphate + L-Glutamate (R00251, EC 3.5.2.9). Catalysed by 5-oxoprolinase (ATP-hydrolysing): DelCs14_1869; 5-oxoprolinase (ATP-hydrolysing) subunit A: DelCs14_0006, DelCs14_0872.
NADPH + Glutathione disulfide => NADP+ + Glutathione. 2 Glutathione + NADP+ <=> Glutathione disulfide + NADPH + H+ (R00115, EC 1.8.1.7). Catalysed by glutathione reductase (NADPH): DelCs14_4300.
Glutathione => Glutathione disulfide. Hydrogen peroxide + 2 Glutathione <=> Glutathione disulfide + 2 H2O (R00274, EC 1.11.1.9). Catalysed by glutathione peroxidase: DelCs14_5638.
Glutathione => Cys-Gly + L-Glutamate. Glutathione + H2O <=> Cys-Gly + L-Glutamate (R00494, EC 3.4.19.13). Catalysed by gamma-glutamyltranspeptidase / glutathione hydrolase: DelCs14_2248, DelCs14_3039, DelCs14_4564, DelCs14_5097, DelCs14_5756.
Cys-Gly => Glycine + L-Cysteine. Cys-Gly + H2O <=> L-Cysteine + Glycine (R00899, EC 3.4.11.1, 3.4.11.2). Catalysed by leucyl aminopeptidase: DelCs14_2386, DelCs14_3276; aminopeptidase N: DelCs14_3510.
Glutathione + L-Amino acid => (5-L-Glutamyl)-L-amino acid + Cys-Gly. Glutathione + L-Amino acid <=> Cys-Gly + (5-L-Glutamyl)-L-amino acid (R01262, EC 2.3.2.2). Catalysed by gamma-glutamyltranspeptidase / glutathione hydrolase: DelCs14_2248, DelCs14_3039, DelCs14_4564, DelCs14_5097, DelCs14_5756.
RX + Glutathione => R-S-Glutathione. RX + Glutathione <=> Halide + R-S-Glutathione (R03522, EC 2.5.1.18). Catalysed by glutathione S-transferase: DelCs14_0046, DelCs14_0467, DelCs14_0615, DelCs14_0744, DelCs14_0899, DelCs14_1748, DelCs14_2013, DelCs14_2147, DelCs14_2235, DelCs14_3447, DelCs14_3624, DelCs14_4924, DelCs14_5261.
R-S-Glutathione => R-S-Cysteinylglycine + L-Glutamate. R-S-Glutathione + H2O <=> R-S-Cysteinylglycine + L-Glutamate (R03916, EC 2.3.2.2). Catalysed by gamma-glutamyltranspeptidase / glutathione hydrolase: DelCs14_2248, DelCs14_3039, DelCs14_4564, DelCs14_5097, DelCs14_5756.
R-S-Cysteinylglycine => S-Substituted L-cysteine + Glycine. R-S-Cysteinylglycine + H2O <=> S-Substituted L-cysteine + Glycine (R04951, EC 3.4.11.1, 3.4.11.2). Catalysed by leucyl aminopeptidase: DelCs14_2386, DelCs14_3276; aminopeptidase N: DelCs14_3510.
Glutathione <=> Cys-Gly + 5-Oxoproline (R11861, EC 4.3.2.7). Catalysed by glutathione-specific gamma-glutamylcyclotransferase: DelCs14_2876.
Glutathione => Glutathione disulfide. 2 Glutathione + ROOH <=> Glutathione disulfide + H2O + ROH (R12578, EC 1.11.1.27). Catalysed by glutaredoxin/glutathione-dependent peroxiredoxin: DelCs14_0414.
NADP+ => NADPH. Isocitrate + NADP+ <=> 2-Oxoglutarate + CO2 + NADPH + H+ (R00267, EC 1.1.1.42). Catalysed by isocitrate dehydrogenase: DelCs14_3142, DelCs14_3158.
NADP+ => NADPH. beta-D-Glucose 6-phosphate + NADP+ <=> D-Glucono-1,5-lactone 6-phosphate + NADPH + H+ (R02736, EC 1.1.1.363, 1.1.1.49). Catalysed by glucose-6-phosphate 1-dehydrogenase: DelCs14_1015.
Putrescine => Spermidine. S-Adenosylmethioninamine + Putrescine <=> 5'-Methylthioadenosine + Spermidine (R01920, EC 2.5.1.16). Catalysed by spermidine synthase: DelCs14_2069, DelCs14_5794.
Cadaverine => Aminopropylcadaverine. S-Adenosylmethioninamine + Cadaverine <=> 5'-Methylthioadenosine + Aminopropylcadaverine (R08359, EC 2.5.1.16). Catalysed by spermidine synthase: DelCs14_2069, DelCs14_5794.

The pathway described above: Glutathione metabolism - Delftia sp. Cs1-4
KEGG pathway del00480
Class: Metabolism > Metabolism of other amino acids

## Modules complete in this genome
Glutathione biosynthesis, glutamate => glutathione (M00118)
